7,8-dihydroneopterin triphosphate biosynthesis in Nasonia vitripennis

Class: Cofactor biosynthesis. Proteins placed by automatic annotation (unreviewed entries).

Sub-pathway: 7,8-dihydroneopterin triphosphate from GTP
Step 1 of 1: GTP cyclohydrolase I (EC 3.5.4.16). Genes: 100121765 (A0A7M7LJK5)
  GTP + H2O = 7,8-dihydroneopterin 3'-triphosphate + formate + H(+) [RHEA:17473]
